Organism: [Clostridium] fimetarium. Proteins placed by automatic annotation (unreviewed entries).

Sub-pathway: D-alanine from L-alanine
Step 1 of 1: alanine racemase (EC 5.1.1.1). Genes: SAMN05421659_11235 (A0A1I0R631), SAMN05421659_1177 (A0A1I0RJT5)
  L-alanine = D-alanine [RHEA:20249]

Pathway: D-alanine biosynthesis (amino-acid biosynthesis) in [Clostridium] fimetarium.
